Carubv10014475m.g targets (part 2 of 2)
Capsella rubella, PlantRegMap

Method: promoter scan with the factor's binding motif, no further support

Genes with the motif in their promoter, continued:
Carubv10014795m.g, Carubv10014843m.g, Carubv10014887m.g, Carubv10014891m.g, Carubv10014966m.g, Carubv10014989m.g, Carubv10015003m.g, Carubv10015018m.g, Carubv10015033m.g, Carubv10015039m.g, Carubv10015066m.g, Carubv10015084m.g, Carubv10015092m.g, Carubv10015104m.g, Carubv10015111m.g, Carubv10015120m.g, Carubv10015152m.g, Carubv10015170m.g, Carubv10015173m.g, Carubv10015187m.g, Carubv10015190m.g, Carubv10015197m.g, Carubv10015198m.g, Carubv10015209m.g, Carubv10015217m.g,
Carubv10015238m.g, Carubv10015239m.g, Carubv10015265m.g, Carubv10015280m.g, Carubv10015288m.g, Carubv10015292m.g, Carubv10015293m.g, Carubv10015334m.g, Carubv10015346m.g, Carubv10015350m.g, Carubv10015362m.g, Carubv10015363m.g, Carubv10015378m.g, Carubv10015392m.g, Carubv10015396m.g, Carubv10015397m.g, Carubv10015403m.g, Carubv10015420m.g, Carubv10015430m.g, Carubv10015436m.g, Carubv10015440m.g, Carubv10015460m.g, Carubv10015466m.g, Carubv10015473m.g, Carubv10015481m.g,
Carubv10015504m.g, Carubv10015526m.g, Carubv10015535m.g, Carubv10015561m.g, Carubv10015564m.g, Carubv10015570m.g, Carubv10015577m.g, Carubv10015592m.g, Carubv10015595m.g, Carubv10015604m.g, Carubv10015606m.g, Carubv10015629m.g, Carubv10015630m.g, Carubv10015635m.g, Carubv10015645m.g, Carubv10015669m.g, Carubv10015672m.g, Carubv10015691m.g, Carubv10015696m.g, Carubv10015708m.g, Carubv10015711m.g, Carubv10015716m.g, Carubv10015718m.g, Carubv10015734m.g, Carubv10015735m.g,
Carubv10015737m.g, Carubv10015770m.g, Carubv10015786m.g, Carubv10015798m.g, Carubv10015800m.g, Carubv10015804m.g, Carubv10015819m.g, Carubv10015820m.g, Carubv10015825m.g, Carubv10015833m.g, Carubv10015834m.g, Carubv10015844m.g, Carubv10015849m.g, Carubv10015852m.g, Carubv10015866m.g, Carubv10015877m.g, Carubv10015878m.g, Carubv10015886m.g, Carubv10015894m.g, Carubv10015917m.g, Carubv10015936m.g, Carubv10015957m.g, Carubv10015960m.g, Carubv10015974m.g, Carubv10015976m.g,
Carubv10015991m.g, Carubv10015993m.g, Carubv10015998m.g, Carubv10016003m.g, Carubv10016033m.g, Carubv10016048m.g, Carubv10016063m.g, Carubv10016082m.g, Carubv10016086m.g, Carubv10016109m.g, Carubv10016113m.g, Carubv10016141m.g, Carubv10016148m.g, Carubv10016166m.g, Carubv10016169m.g, Carubv10016172m.g, Carubv10016176m.g, Carubv10016179m.g, Carubv10016188m.g, Carubv10016190m.g, Carubv10016193m.g, Carubv10016208m.g, Carubv10016214m.g, Carubv10016276m.g, Carubv10016280m.g,
Carubv10016304m.g, Carubv10016310m.g, Carubv10016315m.g, Carubv10016338m.g, Carubv10016346m.g, Carubv10016350m.g, Carubv10016357m.g, Carubv10016396m.g, Carubv10016420m.g, Carubv10016422m.g, Carubv10016423m.g, Carubv10016429m.g, Carubv10016430m.g, Carubv10016439m.g, Carubv10016445m.g, Carubv10016466m.g, Carubv10016479m.g, Carubv10016505m.g, Carubv10016510m.g, Carubv10016512m.g, Carubv10016517m.g, Carubv10016528m.g, Carubv10016537m.g, Carubv10016558m.g, Carubv10016612m.g,
Carubv10016620m.g, Carubv10016634m.g, Carubv10016687m.g, Carubv10016693m.g, Carubv10016707m.g, Carubv10016750m.g, Carubv10016769m.g, Carubv10016796m.g, Carubv10016808m.g, Carubv10016819m.g, Carubv10016825m.g, Carubv10016835m.g, Carubv10016837m.g, Carubv10016859m.g, Carubv10016912m.g, Carubv10016917m.g, Carubv10016918m.g, Carubv10016932m.g, Carubv10016941m.g, Carubv10016955m.g, Carubv10016984m.g, Carubv10017008m.g, Carubv10017063m.g, Carubv10017065m.g, Carubv10017069m.g,
Carubv10017095m.g, Carubv10017123m.g, Carubv10017145m.g, Carubv10017170m.g, Carubv10017173m.g, Carubv10017211m.g, Carubv10017216m.g, Carubv10017219m.g, Carubv10017226m.g, Carubv10017279m.g, Carubv10017290m.g, Carubv10017299m.g, Carubv10017332m.g, Carubv10017364m.g, Carubv10017391m.g, Carubv10017403m.g, Carubv10017408m.g, Carubv10017413m.g, Carubv10017436m.g, Carubv10017448m.g, Carubv10017457m.g, Carubv10017508m.g, Carubv10017549m.g, Carubv10017559m.g, Carubv10017579m.g,
Carubv10017582m.g, Carubv10017586m.g, Carubv10017604m.g, Carubv10017639m.g, Carubv10017649m.g, Carubv10017683m.g, Carubv10017704m.g, Carubv10017705m.g, Carubv10017716m.g, Carubv10017717m.g, Carubv10017723m.g, Carubv10017729m.g, Carubv10017732m.g, Carubv10017753m.g, Carubv10017769m.g, Carubv10017771m.g, Carubv10017806m.g, Carubv10017850m.g, Carubv10017897m.g, Carubv10017903m.g, Carubv10017920m.g, Carubv10017945m.g, Carubv10017949m.g, Carubv10017951m.g, Carubv10017957m.g,
Carubv10017976m.g, Carubv10017977m.g, Carubv10017995m.g, Carubv10018017m.g, Carubv10018020m.g, Carubv10018030m.g, Carubv10018031m.g, Carubv10018040m.g, Carubv10018078m.g, Carubv10018087m.g, Carubv10018094m.g, Carubv10018123m.g, Carubv10018134m.g, Carubv10018144m.g, Carubv10018180m.g, Carubv10018237m.g, Carubv10018280m.g, Carubv10018289m.g, Carubv10018296m.g, Carubv10018299m.g, Carubv10018315m.g, Carubv10018317m.g, Carubv10018320m.g, Carubv10018344m.g, Carubv10018354m.g,
Carubv10018367m.g, Carubv10018373m.g, Carubv10018388m.g, Carubv10018407m.g, Carubv10018412m.g, Carubv10018419m.g, Carubv10018425m.g, Carubv10018434m.g, Carubv10018477m.g, Carubv10018490m.g, Carubv10018501m.g, Carubv10018503m.g, Carubv10018509m.g, Carubv10018526m.g, Carubv10018550m.g, Carubv10018551m.g, Carubv10018566m.g, Carubv10018573m.g, Carubv10018654m.g, Carubv10018656m.g, Carubv10018657m.g, Carubv10018671m.g, Carubv10018673m.g, Carubv10018679m.g, Carubv10018681m.g,
Carubv10018686m.g, Carubv10018702m.g, Carubv10018717m.g, Carubv10018751m.g, Carubv10018761m.g, Carubv10018769m.g, Carubv10018774m.g, Carubv10018781m.g, Carubv10018783m.g, Carubv10018806m.g, Carubv10018820m.g, Carubv10018849m.g, Carubv10018874m.g, Carubv10018883m.g, Carubv10018889m.g, Carubv10018890m.g, Carubv10018892m.g, Carubv10018904m.g, Carubv10018916m.g, Carubv10018928m.g, Carubv10018956m.g, Carubv10018988m.g, Carubv10018990m.g, Carubv10019005m.g, Carubv10019008m.g,
Carubv10019011m.g, Carubv10019020m.g, Carubv10019046m.g, Carubv10019054m.g, Carubv10019067m.g, Carubv10019079m.g, Carubv10019083m.g, Carubv10019093m.g, Carubv10019102m.g, Carubv10019110m.g, Carubv10019117m.g, Carubv10019169m.g, Carubv10019182m.g, Carubv10019185m.g, Carubv10019187m.g, Carubv10019209m.g, Carubv10019215m.g, Carubv10019286m.g, Carubv10019295m.g, Carubv10019305m.g, Carubv10019324m.g, Carubv10019343m.g, Carubv10019350m.g, Carubv10019354m.g, Carubv10019356m.g,
Carubv10019360m.g, Carubv10019368m.g, Carubv10019372m.g, Carubv10019383m.g, Carubv10019406m.g, Carubv10019418m.g, Carubv10019435m.g, Carubv10019452m.g, Carubv10019459m.g, Carubv10019461m.g, Carubv10019465m.g, Carubv10019472m.g, Carubv10019475m.g, Carubv10019505m.g, Carubv10019529m.g, Carubv10019542m.g, Carubv10019544m.g, Carubv10019553m.g, Carubv10019554m.g, Carubv10019560m.g, Carubv10019567m.g, Carubv10019573m.g, Carubv10019581m.g, Carubv10019597m.g, Carubv10019629m.g,
Carubv10019647m.g, Carubv10019674m.g, Carubv10019693m.g, Carubv10019696m.g, Carubv10019705m.g, Carubv10019783m.g, Carubv10019801m.g, Carubv10019819m.g, Carubv10019825m.g, Carubv10019861m.g, Carubv10019862m.g, Carubv10019872m.g, Carubv10019919m.g, Carubv10019952m.g, Carubv10019981m.g, Carubv10020009m.g, Carubv10020016m.g, Carubv10020058m.g, Carubv10020081m.g, Carubv10020105m.g, Carubv10020110m.g, Carubv10020125m.g, Carubv10020132m.g, Carubv10020135m.g, Carubv10020155m.g,
Carubv10020174m.g, Carubv10020185m.g, Carubv10020209m.g, Carubv10020219m.g, Carubv10020234m.g, Carubv10020331m.g, Carubv10020374m.g, Carubv10020394m.g, Carubv10020408m.g, Carubv10020414m.g, Carubv10020415m.g, Carubv10020422m.g, Carubv10020430m.g, Carubv10020443m.g, Carubv10020469m.g, Carubv10020471m.g, Carubv10020477m.g, Carubv10020569m.g, Carubv10020574m.g, Carubv10020593m.g, Carubv10020608m.g, Carubv10020632m.g, Carubv10020640m.g, Carubv10020675m.g, Carubv10020683m.g,
Carubv10020692m.g, Carubv10020707m.g, Carubv10020709m.g, Carubv10020723m.g, Carubv10020726m.g, Carubv10020727m.g, Carubv10020756m.g, Carubv10020810m.g, Carubv10020816m.g, Carubv10020846m.g, Carubv10020853m.g, Carubv10020871m.g, Carubv10020877m.g, Carubv10020931m.g, Carubv10020973m.g, Carubv10020976m.g, Carubv10020982m.g, Carubv10020996m.g, Carubv10021033m.g, Carubv10021089m.g, Carubv10021091m.g, Carubv10021127m.g, Carubv10021128m.g, Carubv10021130m.g, Carubv10021156m.g,
Carubv10021169m.g, Carubv10021190m.g, Carubv10021194m.g, Carubv10021209m.g, Carubv10021217m.g, Carubv10021245m.g, Carubv10021249m.g, Carubv10021270m.g, Carubv10021273m.g, Carubv10021297m.g, Carubv10021299m.g, Carubv10021307m.g, Carubv10021317m.g, Carubv10021346m.g, Carubv10021355m.g, Carubv10021357m.g, Carubv10021367m.g, Carubv10021386m.g, Carubv10021392m.g, Carubv10021399m.g, Carubv10021402m.g, Carubv10021404m.g, Carubv10021439m.g, Carubv10021451m.g, Carubv10021480m.g,
Carubv10021518m.g, Carubv10021519m.g, Carubv10021533m.g, Carubv10021538m.g, Carubv10021546m.g, Carubv10021564m.g, Carubv10021600m.g, Carubv10021602m.g, Carubv10021614m.g, Carubv10021622m.g, Carubv10021642m.g, Carubv10021680m.g, Carubv10021683m.g, Carubv10021685m.g, Carubv10021686m.g, Carubv10021726m.g, Carubv10021735m.g, Carubv10021784m.g, Carubv10021798m.g, Carubv10021800m.g, Carubv10021804m.g, Carubv10021813m.g, Carubv10021832m.g, Carubv10021851m.g, Carubv10021885m.g,
Carubv10021897m.g, Carubv10021929m.g, Carubv10021944m.g, Carubv10021950m.g, Carubv10021957m.g, Carubv10021988m.g, Carubv10021990m.g, Carubv10021995m.g, Carubv10022008m.g, Carubv10022029m.g, Carubv10022037m.g, Carubv10022046m.g, Carubv10022061m.g, Carubv10022070m.g, Carubv10022077m.g, Carubv10022108m.g, Carubv10022143m.g, Carubv10022147m.g, Carubv10022155m.g, Carubv10022171m.g, Carubv10022174m.g, Carubv10022194m.g, Carubv10022219m.g, Carubv10022224m.g, Carubv10022227m.g,
Carubv10022231m.g, Carubv10022242m.g, Carubv10022267m.g, Carubv10022268m.g, Carubv10022273m.g, Carubv10022286m.g, Carubv10022291m.g, Carubv10022292m.g, Carubv10022295m.g, Carubv10022326m.g, Carubv10022334m.g, Carubv10022343m.g, Carubv10022366m.g, Carubv10022371m.g, Carubv10022382m.g, Carubv10022427m.g, Carubv10022434m.g, Carubv10022440m.g, Carubv10022457m.g, Carubv10022466m.g, Carubv10022467m.g, Carubv10022469m.g, Carubv10022480m.g, Carubv10022482m.g, Carubv10022488m.g,
Carubv10022493m.g, Carubv10022499m.g, Carubv10022522m.g, Carubv10022530m.g, Carubv10022533m.g, Carubv10022537m.g, Carubv10022544m.g, Carubv10022570m.g, Carubv10022571m.g, Carubv10022575m.g, Carubv10022637m.g, Carubv10022647m.g, Carubv10022658m.g, Carubv10022673m.g, Carubv10022680m.g, Carubv10022699m.g, Carubv10022706m.g, Carubv10022723m.g, Carubv10022744m.g, Carubv10022748m.g, Carubv10022775m.g, Carubv10022778m.g, Carubv10022813m.g, Carubv10022816m.g, Carubv10022819m.g,
Carubv10022828m.g, Carubv10022856m.g, Carubv10022908m.g, Carubv10022910m.g, Carubv10022926m.g, Carubv10022933m.g, Carubv10022943m.g, Carubv10022946m.g, Carubv10022961m.g, Carubv10022969m.g, Carubv10022972m.g, Carubv10023002m.g, Carubv10023005m.g, Carubv10023017m.g, Carubv10023037m.g, Carubv10023042m.g, Carubv10023099m.g, Carubv10023113m.g, Carubv10023125m.g, Carubv10023130m.g, Carubv10023137m.g, Carubv10023142m.g, Carubv10023166m.g, Carubv10023206m.g, Carubv10023215m.g,
Carubv10023217m.g, Carubv10023223m.g, Carubv10023230m.g, Carubv10023233m.g, Carubv10023342m.g, Carubv10023398m.g, Carubv10023414m.g, Carubv10023427m.g, Carubv10023450m.g, Carubv10023451m.g, Carubv10023462m.g, Carubv10023473m.g, Carubv10023487m.g, Carubv10023511m.g, Carubv10023566m.g, Carubv10023572m.g, Carubv10023591m.g, Carubv10023629m.g, Carubv10023647m.g, Carubv10023664m.g, Carubv10023665m.g, Carubv10023687m.g, Carubv10023695m.g, Carubv10023696m.g, Carubv10023698m.g,
Carubv10023700m.g, Carubv10023706m.g, Carubv10023713m.g, Carubv10023785m.g, Carubv10023787m.g, Carubv10023819m.g, Carubv10023822m.g, Carubv10023832m.g, Carubv10023837m.g, Carubv10023842m.g, Carubv10023844m.g, Carubv10023867m.g, Carubv10023870m.g, Carubv10023871m.g, Carubv10023879m.g, Carubv10023925m.g, Carubv10023934m.g, Carubv10023956m.g, Carubv10023959m.g, Carubv10023969m.g, Carubv10023970m.g, Carubv10023974m.g, Carubv10023982m.g, Carubv10024003m.g, Carubv10024042m.g,
Carubv10024100m.g, Carubv10024114m.g, Carubv10024122m.g, Carubv10024149m.g, Carubv10024178m.g, Carubv10024188m.g, Carubv10024222m.g, Carubv10024322m.g, Carubv10024335m.g, Carubv10024342m.g, Carubv10024352m.g, Carubv10024353m.g, Carubv10024378m.g, Carubv10024383m.g, Carubv10024464m.g, Carubv10024466m.g, Carubv10024469m.g, Carubv10024470m.g, Carubv10024496m.g, Carubv10024499m.g, Carubv10024500m.g, Carubv10024504m.g, Carubv10024530m.g, Carubv10024531m.g, Carubv10024534m.g,
Carubv10024545m.g, Carubv10024566m.g, Carubv10024569m.g, Carubv10024579m.g, Carubv10024581m.g, Carubv10024590m.g, Carubv10024591m.g, Carubv10024638m.g, Carubv10024644m.g, Carubv10024678m.g, Carubv10024683m.g, Carubv10024693m.g, Carubv10024702m.g, Carubv10024704m.g, Carubv10024711m.g, Carubv10024721m.g, Carubv10024725m.g, Carubv10024752m.g, Carubv10024769m.g, Carubv10024774m.g, Carubv10024775m.g, Carubv10024780m.g, Carubv10024798m.g, Carubv10024801m.g, Carubv10024811m.g,
Carubv10024818m.g, Carubv10024826m.g, Carubv10024855m.g, Carubv10024861m.g, Carubv10024879m.g, Carubv10024880m.g, Carubv10024892m.g, Carubv10024903m.g, Carubv10024904m.g, Carubv10024924m.g, Carubv10024952m.g, Carubv10024961m.g, Carubv10024983m.g, Carubv10024991m.g, Carubv10025006m.g, Carubv10025029m.g, Carubv10025031m.g, Carubv10025032m.g, Carubv10025059m.g, Carubv10025068m.g, Carubv10025079m.g, Carubv10025100m.g, Carubv10025110m.g, Carubv10025113m.g, Carubv10025134m.g,
Carubv10025135m.g, Carubv10025136m.g, Carubv10025143m.g, Carubv10025158m.g, Carubv10025184m.g, Carubv10025190m.g, Carubv10025196m.g, Carubv10025204m.g, Carubv10025208m.g, Carubv10025213m.g, Carubv10025218m.g, Carubv10025227m.g, Carubv10025245m.g, Carubv10025254m.g, Carubv10025255m.g, Carubv10025263m.g, Carubv10025272m.g, Carubv10025291m.g, Carubv10025297m.g, Carubv10025302m.g, Carubv10025307m.g, Carubv10025309m.g, Carubv10025319m.g, Carubv10025324m.g, Carubv10025366m.g,
Carubv10025372m.g, Carubv10025393m.g, Carubv10025398m.g, Carubv10025400m.g, Carubv10025407m.g, Carubv10025410m.g, Carubv10025411m.g, Carubv10025417m.g, Carubv10025418m.g, Carubv10025423m.g, Carubv10025435m.g, Carubv10025491m.g, Carubv10025499m.g, Carubv10025523m.g, Carubv10025535m.g, Carubv10025537m.g, Carubv10025539m.g, Carubv10025557m.g, Carubv10025569m.g, Carubv10025596m.g, Carubv10025632m.g, Carubv10025640m.g, Carubv10025660m.g, Carubv10025663m.g, Carubv10025669m.g,
Carubv10025671m.g, Carubv10025694m.g, Carubv10025749m.g, Carubv10025760m.g, Carubv10025768m.g, Carubv10025777m.g, Carubv10025791m.g, Carubv10025800m.g, Carubv10025804m.g, Carubv10025834m.g, Carubv10025837m.g, Carubv10025873m.g, Carubv10025888m.g, Carubv10025920m.g, Carubv10025945m.g, Carubv10025957m.g, Carubv10025964m.g, Carubv10025969m.g, Carubv10025979m.g, Carubv10025999m.g, Carubv10026044m.g, Carubv10026111m.g, Carubv10026113m.g, Carubv10026130m.g, Carubv10026137m.g,
Carubv10026142m.g, Carubv10026157m.g, Carubv10026159m.g, Carubv10026169m.g, Carubv10026226m.g, Carubv10026242m.g, Carubv10026262m.g, Carubv10026268m.g, Carubv10026279m.g, Carubv10026312m.g, Carubv10026364m.g, Carubv10026374m.g, Carubv10026382m.g, Carubv10026383m.g, Carubv10026389m.g, Carubv10026392m.g, Carubv10026438m.g, Carubv10026459m.g, Carubv10026481m.g, Carubv10026512m.g, Carubv10026534m.g, Carubv10026540m.g, Carubv10026543m.g, Carubv10026572m.g, Carubv10026587m.g,
Carubv10026590m.g, Carubv10026613m.g, Carubv10026624m.g, Carubv10026635m.g, Carubv10026661m.g, Carubv10026682m.g, Carubv10026717m.g, Carubv10026785m.g, Carubv10026808m.g, Carubv10026815m.g, Carubv10026879m.g, Carubv10026887m.g, Carubv10026905m.g, Carubv10026913m.g, Carubv10026916m.g, Carubv10026919m.g, Carubv10026924m.g, Carubv10026934m.g, Carubv10026936m.g, Carubv10026955m.g, Carubv10026962m.g, Carubv10026965m.g, Carubv10026978m.g, Carubv10026991m.g, Carubv10027020m.g,
Carubv10027031m.g, Carubv10027046m.g, Carubv10027047m.g, Carubv10027055m.g, Carubv10027066m.g, Carubv10027072m.g, Carubv10027073m.g, Carubv10027136m.g, Carubv10027138m.g, Carubv10027145m.g, Carubv10027163m.g, Carubv10027174m.g, Carubv10027184m.g, Carubv10027196m.g, Carubv10027214m.g, Carubv10027268m.g, Carubv10027275m.g, Carubv10027278m.g, Carubv10027292m.g, Carubv10027317m.g, Carubv10027335m.g, Carubv10027339m.g, Carubv10027346m.g, Carubv10027348m.g, Carubv10027354m.g,
Carubv10027360m.g, Carubv10027364m.g, Carubv10027374m.g, Carubv10027378m.g, Carubv10027384m.g, Carubv10027385m.g, Carubv10027386m.g, Carubv10027417m.g, Carubv10027423m.g, Carubv10027442m.g, Carubv10027459m.g, Carubv10027461m.g, Carubv10027469m.g, Carubv10027475m.g, Carubv10027476m.g, Carubv10027492m.g, Carubv10027533m.g, Carubv10027545m.g, Carubv10027548m.g, Carubv10027553m.g, Carubv10027562m.g, Carubv10027565m.g, Carubv10027585m.g, Carubv10027587m.g, Carubv10027590m.g,
Carubv10027605m.g, Carubv10027620m.g, Carubv10027623m.g, Carubv10027624m.g, Carubv10027627m.g, Carubv10027635m.g, Carubv10027636m.g, Carubv10027653m.g, Carubv10027688m.g, Carubv10027706m.g, Carubv10027738m.g, Carubv10027742m.g, Carubv10027774m.g, Carubv10027797m.g, Carubv10027798m.g, Carubv10027813m.g, Carubv10027820m.g, Carubv10027821m.g, Carubv10027822m.g, Carubv10027829m.g, Carubv10027847m.g, Carubv10027877m.g, Carubv10027879m.g, Carubv10027900m.g, Carubv10027915m.g,
Carubv10027922m.g, Carubv10027953m.g, Carubv10027955m.g, Carubv10027965m.g, Carubv10027978m.g, Carubv10027980m.g, Carubv10027981m.g, Carubv10027985m.g, Carubv10027986m.g, Carubv10027997m.g, Carubv10028002m.g, Carubv10028006m.g, Carubv10028007m.g, Carubv10028011m.g, Carubv10028027m.g, Carubv10028034m.g, Carubv10028050m.g, Carubv10028055m.g, Carubv10028089m.g, Carubv10028095m.g, Carubv10028132m.g, Carubv10028186m.g, Carubv10028201m.g, Carubv10028221m.g, Carubv10028225m.g,
Carubv10028229m.g, Carubv10028236m.g, Carubv10028252m.g, Carubv10028253m.g, Carubv10028254m.g, Carubv10028275m.g, Carubv10028280m.g, Carubv10028285m.g, Carubv10028297m.g, Carubv10028298m.g, Carubv10028303m.g, Carubv10028307m.g, Carubv10028314m.g, Carubv10028320m.g, Carubv10028327m.g, Carubv10028341m.g, Carubv10028350m.g, Carubv10028357m.g, Carubv10028373m.g, Carubv10028384m.g, Carubv10028391m.g, Carubv10028392m.g, Carubv10028394m.g, Carubv10028411m.g, Carubv10028429m.g,
Carubv10028432m.g, Carubv10028438m.g, Carubv10028462m.g, Carubv10028491m.g, Carubv10028499m.g, Carubv10028513m.g, Carubv10028520m.g, Carubv10028526m.g, Carubv10028541m.g, Carubv10028588m.g, Carubv10028594m.g, Carubv10028597m.g, Carubv10028604m.g, Carubv10028631m.g, Carubv10028633m.g, Carubv10028635m.g, Carubv10028664m.g, Carubv10028676m.g, Carubv10028696m.g, Carubv10028699m.g
